# Flagellar assembly - Borrelia coriaceae
KEGG pathway bcoi02040
Organism: Borrelia coriaceae (Prokaryotes > Bacteria > Spirochaetota > Borrelia)
Genes are placed on KEGG's reference pathway by orthology. The organism may not use every step.
Only part of this genome's gene assignments is listed here.
Class: Cellular Processes > Cell motility

Genes
* flgB (bcCo53_000293): flagellar basal-body rod protein FlgB [K02387]
* flgC (bcCo53_000292): flagellar basal-body rod protein FlgC [K02388]
* flgD (bcCo53_000283): flagellar basal-body rod modification protein FlgD [K02389]
* flgE (bcCo53_000282): flagellar hook protein FlgE [K02390]
* flgF (bcCo53_000780): flagellar basal-body rod protein FlgF [K02391]
* flgG (bcCo53_000779): flagellar basal-body rod protein FlgG [K02392]
* flgK (bcCo53_000174): flagellar hook-associated protein 1 [K02396]
* flhA (bcCo53_000270): flagellar biosynthesis protein FlhA [K02400]
* flhB (bcCo53_000271): flagellar biosynthesis protein FlhB [K02401]
* fliD (bcCo53_000145): flagellar hook-associated protein 2 [K02407]
* fliE (bcCo53_000291): flagellar hook-basal body complex protein FliE [K02408]
* fliF (bcCo53_000290): flagellar M-ring protein FliF [K02409]
* fliH (bcCo53_000288): flagellar assembly protein FliH [K02411]
* fliM (bcCo53_000277): flagellar motor switch protein FliM [K02416]
* fliN (bcCo53_000276): flagellar motor switch protein FliN [K02417]
* fliP (bcCo53_000274): flagellar biosynthesis protein FliP [K02419]
* fliQ (bcCo53_000273): flagellar biosynthesis protein FliQ [K02420]
* fliR (bcCo53_000272): flagellar biosynthesis protein FliR [K02421]
* fliS (bcCo53_000549): flagellar secretion chaperone FliS [K02422]
* motB (bcCo53_000279): chemotaxis protein MotB [K02557]
* rpoD (bcCo53_000714): RNA polymerase primary sigma factor [K03086]
* rpoN (bcCo53_000445): RNA polymerase sigma-54 factor [K03092]
